Biosynthesis of various siderophores - Pseudomonas sessilinigenes
KEGG pathway psep00975
Organism: Pseudomonas sessilinigenes (Prokaryotes > Bacteria > other Gammaproteobacteria > Pseudomonas)
Projected from a reference pathway through KEGG orthologs, so not all of it need apply to this organism.
Class: Metabolism > Biosynthesis of other secondary metabolites

[Reactions]
- O-Phospho-L-serine => N-[(2S)-2-Amino-2-carboxyethyl]-L-glutamate. O-Phospho-L-serine + L-Glutamate <=> N-[(2S)-2-Amino-2-carboxyethyl]-L-glutamate + Orthophosphate (R11705, EC 2.5.1.140). Catalysed by N-(2-amino-2-carboxyethyl)-L-glutamate synthase: C4K39_2797.
- Links L-Aspartate 4-semialdehyde and L-2,4-Diaminobutanoate. L-Glutamate + L-Aspartate 4-semialdehyde <=> 2-Oxoglutarate + L-2,4-Diaminobutanoate (R06977, EC 2.6.1.76). Catalysed by diaminobutyrate-2-oxoglutarate transaminase: C4K39_4964, C4K39_6099.
